One subsystem of KBase model GCF_000063445.1, a genome-scale metabolic model of Methanocella arvoryzae MRE50: 8 reactions and 9 genes.
The model file names no subsystems; reactions are grouped by the subsystem or pathway that their identifiers have in BiGG, VMH, KEGG or MetaCyc, so a group may be only a fragment of its pathway.

1. L-Citrulline:L-aspartate ligase (AMP-forming), EC 6.3.4.5
   ATP + L-Aspartate + Citrulline <=> PPi + AMP + 2 H+ + L-Argininosuccinate  (cytosol)
   Genes: RCI_RS07885

2. 2-(Nomega-L-arginino)succinate arginine-lyase (fumarate-forming), EC 4.3.2.1
   L-Argininosuccinate <=> L-Arginine + Fumarate  (cytosol)
   Genes: argH [RCI_RS12240]

3. L-aspartate:L-glutamine amido-ligase (AMP-forming), EC 6.3.5.4
   H2O + ATP + L-Aspartate + L-Glutamine => PPi + AMP + L-Glutamate + 2 H+ + L-Asparagine  (cytosol)
   Genes: asnB [RCI_RS05720] and RCI_RS03800

4. L-glutamine:D-fructose-6-phosphate isomerase (deaminating), EC 2.6.1.16
   L-Glutamine + D-fructose-6-phosphate <=> L-Glutamate + D-Glucosamine phosphate  (cytosol)
   Genes: glmS [RCI_RS07655]

5. L-Glutamate:NAD+ oxidoreductase (deaminating), EC 1.4.1.2, 1.4.1.3, 1.4.1.4
   H2O + NAD + L-Glutamate <=> NADH + NH3 + 2-Oxoglutarate + H+  (cytosol)
   Genes: RCI_RS14035

6. L-Aspartate:2-oxoglutarate aminotransferase, EC 2.6.1.1
   2-Oxoglutarate + L-Aspartate <=> L-Glutamate + Oxaloacetate  (cytosol)
   Genes: RCI_RS02210

7. L-Glutamate:ammonia ligase (ADP-forming), EC 6.3.1.2
   ATP + NH3 + L-Glutamate => ADP + Phosphate + L-Glutamine + H+  (cytosol)
   Genes: glnA [RCI_RS09585] and glnA [RCI_RS10730]

8. L-Glutamate:NADP+ oxidoreductase (transaminating), EC 1.4.1.13
   NADP + 2 L-Glutamate <=> NADPH + 2-Oxoglutarate + L-Glutamine + H+  (cytosol)
   Genes: RCI_RS13080

Subsystem: Alanine, aspartate and glutamate metabolism